Subunit: HOXC6
Organism: Homo sapiens

Predicted complexes listed under this subunit:
HOXC6, FHL3, RAPGEF5 [hu.MAP3]
HOXC6, FHL3, TJAP1, ZNF512B, MRTFB [hu.MAP2]
SLIT3, HOXC6, CCL3, EMX1, BEX4, HS3ST3B1 [hu.MAP3]
SLIT3, HOXC6, CCL3, FJX1, BEX4, HS3ST3B1 [hu.MAP3]
SLIT3, HOXC6, CCL3, NDNF, BEX4, HS3ST3B1 [hu.MAP3]
HOXC6, FHL3, KCTD1, SHKBP1, KCTD15, KCTD3 [hu.MAP2]
SLIT3, HOXC6, CCL3, ENPP2, BEX4, HS3ST3B1 [hu.MAP3]
SLIT3, HOXC6, CCL3, XTBD1, BEX4, HS3ST3B1 [hu.MAP3]
HOXC6, FHL3, TJAP1, PABIR2, ZNF512B, MRTFB [hu.MAP2]
SLIT3, HOXC6, CCL3, EMX1, SEMA3F, ENPP2, FJX1, NDNF, COL26A1, CRISPLD1, BEX4, HS3ST3B1 [hu.MAP3]
FKTN, SLIT3, PRSS23, HOXC6, CCL3, VCAN, MYOM2, EMX1, SEMA3F, ENPP2, NDNF, ADAMTS17, ADAMTS15, C1QTNF7, HS3ST3B1 [hu.MAP3]
SLIT3, PRSS23, NTN1, HOXC6, CCL3, MYOM2, EMX1, SEMA3F, ENPP2, FJX1, NDNF, ADAMTS17, ADAMTS15, COL26A1, C1QTNF7, BEX4, HS3ST3B1 [hu.MAP3]